A KEGG organism pathway
Organism: Halothermothrix orenii (Prokaryotes > Bacteria > Clostridia > Halothermothrix)
Derived from the reference map by orthology, which does not show that the pathway is active here.

Genes:
  Hore_11580: RNA chaperone Hfq [K03666]
  Hore_18160: putative transcriptional regulator, Crp/Fnr family [K10914]
  Hore_09760: putative transcriptional regulator, Crp/Fnr family [K10914]
  Hore_05940: putative transcriptional regulator, Crp/Fnr family [K10914]
  Hore_08530: diaminohydroxyphosphoribosylaminopyrimidine deaminase;5-amino-6-(5-phosphoribosylamino)uracil reductase [K11752; EC 3.5.4.26, 1.1.1.193]
  Hore_09990: riboflavin biosynthesis protein RibD [K11752; EC 3.5.4.26, 1.1.1.193]
  Hore_20760: uncharacterized protein conserved in bacteria [K09936]
  Hore_01610: Accessory gene regulator B [K07813]
  Hore_04900: extracellular solute-binding protein family 5 [K02035]
  Hore_13080: lipoprotein, putative [K02035]
  Hore_04910: binding-protein-dependent transport systems inner membrane component [K02033]
  Hore_13070: binding-protein-dependent transport systems inner membrane component [K02033]
  Hore_04920: binding-protein-dependent transport systems inner membrane component [K02034]
  Hore_13060: binding-protein-dependent transport systems inner membrane component [K02034]
  Hore_13050: oligopeptide/dipeptide ABC transporter, ATPase subunit [K02031]
  Hore_04930: oligopeptide/dipeptide ABC transporter, ATPase subunit [K02031]
  Hore_04940: oligopeptide/dipeptide ABC transporter, ATPase subunit [K02032]
  Hore_23580: 60 kDa inner membrane insertion protein [K03217]
  Hore_17620: peptidase S8 and S53 subtilisin kexin sedolisin [K14645; EC 3.4.21.-]
  Hore_05170: peptidase S8 and S53 subtilisin kexin sedolisin [K14645; EC 3.4.21.-]
  Hore_06400: peptidase S8 and S53 subtilisin kexin sedolisin [K14645; EC 3.4.21.-]
  Hore_01030: preprotein translocase, SecE subunit [K03073]
  Hore_15770: preprotein translocase, SecG subunit [K03075]
  Hore_01360: preprotein translocase, SecY subunit [K03076]
  Hore_12280: preprotein translocase, YajC subunit [K03210]
  Hore_16440: preprotein translocase, SecA subunit [K03070; EC 7.4.2.8]
  Hore_07270: signal recognition particle-docking protein FtsY [K03110]
  Hore_07290: signal recognition particle protein [K03106; EC 3.6.5.4]
  Hore_06590: response regulator receiver protein [K07699]

Name of this pathway: Quorum sensing - Halothermothrix orenii
KEGG pathway hor02024
Class: Cellular Processes > Cellular community - prokaryotes
